L-homocysteine biosynthesis in Agromyces hippuratus

Class: Amino-acid biosynthesis. Proteins placed by automatic annotation (unreviewed entries).

Sub-pathway: L-homocysteine from S-adenosyl-L-homocysteine
Step 1 of 1: adenosylhomocysteinase (EC 3.13.2.1). Genes: ahcY (BJY17_001241, A0A852WZF5)
  S-adenosyl-L-homocysteine + H2O = L-homocysteine + adenosine [RHEA:21708]
